WDR4: predicted functional interactions
Reactome functional interaction network. Organism: Homo sapiens.

WDR4 has a predicted functional interaction (classifier score) with DUS1L (0.92), DUS3L (0.93), ELAC2 (0.94), FEN1 (0.91), NSUN2 (0.91), PUS7 (0.90), TRIT1 (0.90).